A KEGG organism pathway
Organism: Artibeus jamaicensis (Jamaican fruit-eating bat) (Eukaryotes > Animals > Mammals > Chiroptera)
The steps and any description are KEGG's general ones. This genome's genes are matched to them by orthology.

## Interactions and regulation (reference wiring, genes placed by orthology)
  IL25 activates the complex of IL17RA + IL17RB.
  The complex of IL17RA + IL17RB activates TRADD and the complex of TRAF6 + TRAF3IP2.
  TRADD activates FADD.
  FADD activates CASP3/CASP8.
  The complex of TRAF6 + TRAF3IP2 indirectly activates NFKB1/RELA and FOS group (FOS, FOSB, JUN, JUND, FOSL1).
  FOS group induces expression of IL4, IL5, IL13, CCL17 and 119065321 [CCL11].
  NFKB1/RELA induces expression of IL4, IL5, IL13, CCL17 and 119065321 [CCL11].
  TRAF3IP2 activates IL17A and IL17RA.
  IL17A activates the complex of IL17RA + IL17RC.
  The complex of IL17RA + IL17RC indirectly activates MAPK3/MAPK1 and GSK3B.
  The complex of IL17RA + IL17RC binds TRAF3IP2.
  TRAF3IP2 activates the complex of TRAF5 + TRAF2.
  TRAF3IP2 activates TRAF6 by ubiquitination.
  TRAF6 activates the complex of MAP3K7 + TAB3 + TAB2 and CEBPB.
  TRAF6 indirectly activates MAPK14 group (MAPK14, MAPK13, MAPK12, MAPK11, MAPK9, MAPK8, MAPK10, MAPK3, MAPK1, MAPK6, MAPK4, MAPK7, MAPK15, 119050822 [MAPK15]).
  The complex of MAP3K7 + TAB3 + TAB2 activates the complex of IKBKB + CHUK + IKBKG by phosphorylation.
  The complex of IKBKB + CHUK + IKBKG phosphorylates NFKBIA.
  MAPK14 group activates FOS group.
  FOS group induces expression of 119052818 [CXCL1_2_3] group (119052818 [CXCL1_2_3], 119059310 [CXCL1_2_3], 128625894 [CXCL1_2_3], 128625895 [CXCL1_2_3]), 119052841 [CXCL5_6], CXCL8/119052819 [IL8], CXCL10, 119036306 [CCL2], CCL20, IL6, TNF, PTGS2, CSF3, CSF2, S100A8, S100A9, LCN2, MMP1, 119054055 [MMP3], MMP9 and MMP13.
  CEBPB induces expression of 119052818 [CXCL1_2_3] group, 119052841 [CXCL5_6], CXCL8/119052819 [IL8], CXCL10, 119036306 [CCL2], CCL20, IL6, TNF, PTGS2, CSF3, CSF2, S100A8, S100A9, LCN2, MMP1, 119054055 [MMP3], MMP9 and MMP13.
  The complex of TRAF5 + TRAF2 activates ELAVL1.
  The complex of TRAF5 + TRAF2 inhibits SRSF1.
  GSK3B inhibits CEBPB by phosphorylation.
  MAPK3/MAPK1 inhibits CEBPB by phosphorylation.
  TRAF3 inhibits the complex of IL17RA + IL17RC.
  The complex of TNFAIP3 + ANAPC5 inhibits TRAF6.
  The complex of TNFAIP3 + ANAPC5 binds the complex of IL17RA + IL17RC.
  TBK1 inhibits TRAF3IP2 by phosphorylation.
  NFKB1/RELA induces expression of 119052818 [CXCL1_2_3] group, 119052841 [CXCL5_6], CXCL8/119052819 [IL8], CXCL10, 119036306 [CCL2], CCL20, IL6, TNF, PTGS2, CSF3, CSF2, S100A8, S100A9, LCN2, MMP1, 119054055 [MMP3], MMP9 and MMP13.
  NFKB1/RELA dissociates from NFKBIA.
  IL17F activates the complex of IL17RA + IL17RC.
  TRAF4 inhibits TRAF3IP2.
  IKBKE activates TRAF3IP2 by phosphorylation.
  USP25 inhibits TRAF6 and the complex of TRAF5 + TRAF2.
  IL17C activates the complex of IL17RA + IL17RE.
  The complex of IL17RA + IL17RE activates the complex of TRAF6 + TRAF3IP2.
  The complex of TRAF6 + TRAF3IP2 indirectly activates NFKB1/RELA and FOS group.
  FOS group induces expression of IL1B/119045049 [IL1B] and IFNG.
  NFKB1/RELA induces expression of IL1B/119045049 [IL1B] and IFNG.
  IL17B activates IL17RB.
  IL17RB activates the complex of TRAF6 + TRAF3IP2.
  The complex of TRAF6 + TRAF3IP2 indirectly activates NFKB1/RELA and FOS group.

## Genes
  MMP1 (119054054): interstitial collagenase [K01388; EC 3.4.24.7]
  119054055: stromelysin-1-like [K01394; EC 3.4.24.17]
  MMP9 (119063184): matrix metalloproteinase-9 [K01403; EC 3.4.24.35]
  CASP3 (119036917): caspase-3 [K02187; EC 3.4.22.56]
  FADD (119041863): FAS-associated death domain protein [K02373]
  NFKB1 (119057921): nuclear factor NF-kappa-B p105 subunit isoform X1 [K02580]
  GSK3B (119059198): glycogen synthase kinase-3 beta isoform X1 [K03083; EC 2.7.11.26]
  TNF (119053704): tumor necrosis factor isoform X1 [K03156]
  TRADD (119061887): tumor necrosis factor receptor type 1-associated DEATH domain protein isoform X2 [K03171]
  TRAF2 (119036073): TNF receptor-associated factor 2 isoform X1 [K03173; EC 2.3.2.27]
  TRAF3 (119037870): TNF receptor-associated factor 3 isoform X1 [K03174]
  TRAF6 (119036455): TNF receptor-associated factor 6 [K03175; EC 2.3.2.27]
  ANAPC5 (119048799): anaphase-promoting complex subunit 5 isoform X2 [K03352]
  HSP90AA1 (119037939): heat shock protein HSP 90-alpha [K04079]
  119041136: LOW QUALITY PROTEIN: putative heat shock protein HSP 90-beta-3 [K04079]
  119046156: heat shock protein 90-5, chloroplastic-like [K04079]
  HSP90AB1 (119047198): heat shock protein HSP 90-beta [K04079]
  119047665: heat shock protein 81-1 [K04079]
  119061428: endoplasmin homolog [K04079]
  MAPK3 (119040930): mitogen-activated protein kinase 3 [K04371; EC 2.7.11.24]
  MAPK1 (119059157): mitogen-activated protein kinase 1 [K04371; EC 2.7.11.24]
  FOS (119049259): protein c-Fos [K04379]
  CASP8 (119065511): caspase-8 [K04398; EC 3.4.22.61]
  TAB2 (119057909): TGF-beta-activated kinase 1 and MAP3K7-binding protein 2 isoform X1 [K04404]
  MAP3K7 (119041421): mitogen-activated protein kinase kinase kinase 7 isoform X1 [K04427; EC 2.7.11.25]
  MAPK9 (119042614): mitogen-activated protein kinase 9 isoform X1 [K04440; EC 2.7.11.24]
  MAPK8 (119046845): mitogen-activated protein kinase 8 isoform X1 [K04440; EC 2.7.11.24]
  MAPK10 (119062834): mitogen-activated protein kinase 10 isoform X2 [K04440; EC 2.7.11.24]
  MAPK14 (119050071): mitogen-activated protein kinase 14 isoform X1 [K04441; EC 2.7.11.24]
  MAPK13 (119050081): mitogen-activated protein kinase 13 isoform X2 [K04441; EC 2.7.11.24]
  MAPK12 (119060490): mitogen-activated protein kinase 12 [K04441; EC 2.7.11.24]
  MAPK11 (119060539): mitogen-activated protein kinase 11 isoform X1 [K04441; EC 2.7.11.24]
  JUN (119051654): transcription factor Jun [K04448]
  JUND (119046836): transcription factor jun-D [K04449]
  MAPK7 (119062269): mitogen-activated protein kinase 7 isoform X1 [K04464; EC 2.7.11.24]
  CHUK (119064546): inhibitor of nuclear factor kappa-B kinase subunit alpha isoform X1 [K04467; EC 2.7.11.10]
  FOSL1 (119041925): fos-related antigen 1 isoform X1 [K04502]
  119045049: interleukin-1 beta-like [K04519]
  IL1B (119065847): interleukin-1 beta [K04519]
  IFNG (119042309): interferon gamma [K04687]
  NFKBIA (119062929): NF-kappa-B inhibitor alpha [K04734]
  RELA (119050282): transcription factor p65 [K04735]
  IL17RA (119044381): interleukin-17 receptor A isoform X1 [K05164]
  IL17RB (119041390): interleukin-17 receptor B isoform X1 [K05165]
  IL17RC (119041435): interleukin-17 receptor C isoform X1 [K05166]
  IL17RE (119041456): interleukin-17 receptor E [K05168]
  IL6 (119042560): interleukin-6 isoform X1 [K05405]
  TBK1 (119045546): serine/threonine-protein kinase TBK1 [K05410; EC 2.7.11.10]
  CSF3 (119045742): granulocyte colony-stimulating factor [K05423]
  CSF2 (119037675): granulocyte-macrophage colony-stimulating factor [K05427]
  IL5 (119037705): LOW QUALITY PROTEIN: interleukin-5 [K05428]
  IL4 (119037707): interleukin-4 [K05430]
  IL13 (119037706): interleukin-13 [K05435]
  IL17A (119059740): interleukin-17A isoform X2 [K05489]
  IL17B (119061348): interleukin-17B [K05490]
  IL17C (119047114): interleukin-17C [K05491]
  IL17D (119058389): interleukin-17D [K05492]
  119058393: interleukin-17D-like [K05492]
  119058420: interleukin-17D-like [K05492]
  IL25 (119037320): interleukin-25 [K05493]
  IL17F (119059756): interleukin-17F [K05494]
  119052818: growth-regulated protein homolog isoform X1 [K05505]
  119059310: growth-regulated protein homolog gamma-like [K05505]
  128625894: growth-regulated protein homolog gamma-like [K05505]
  128625895: growth-regulated protein homolog gamma-like [K05505]
  119052841: platelet basic protein-like isoform X1 [K05506]
  MAPK6 (119047598): mitogen-activated protein kinase 6 [K06855; EC 2.7.11.24]
  MAPK4 (119063662): mitogen-activated protein kinase 4 isoform X1 [K06855; EC 2.7.11.24]
  IKBKB (119047140): inhibitor of nuclear factor kappa-B kinase subunit beta isoform X1 [K07209; EC 2.7.11.10]
  IKBKG (119053789): NF-kappa-B essential modulator isoform X1 [K07210]
  IKBKE (119056820): inhibitor of nuclear factor kappa-B kinase subunit epsilon isoform X1 [K07211; EC 2.7.11.10]
  MMP13 (119046925): matrix metalloproteinase-13 (collagenase 3) [K07994; EC 3.4.24.-]
  FOSB (119051329): protein FosB isoform X1 [K09029]
  HSP90B1 (119060253): endoplasmin [K09487]
  TRAF4 (119062023): TNF receptor-associated factor 4 [K09848]
  TRAF5 (119043073): TNF receptor-associated factor 5 isoform X1 [K09849]
  CXCL8 (119052814): interleukin-8 [K10030]
  119052819: C-X-C motif chemokine 15-like [K10030]
  CEBPB (119065254): CCAAT/enhancer binding protein (C/EBP), beta [K10048]
  USP25 (119042391): ubiquitin carboxyl-terminal hydrolase 25 [K11849; EC 3.4.19.12]
  TNFAIP3 (119051859): tumor necrosis factor alpha-induced protein 3 isoform X1 [K11859; EC 3.4.19.12]
  PTGS2 (119059729): prostaglandin G/H synthase 2 [K11987; EC 1.14.99.1]
  CXCL10 (119052834): C-X-C motif chemokine 10 [K12671]
  TAB3 (119035636): TGF-beta-activated kinase 1 and MAP3K7-binding protein 3 [K12793]
  SRSF1 (119062604): serine/arginine-rich splicing factor 1 [K12890]
  ELAVL1 (119059320): ELAV-like protein 1 [K13088]
  119036306: monocyte chemotactic protein 1B-like isoform X1 [K14624]
  CCL20 (119044749): C-C motif chemokine 20 isoform X1 [K14625]
  119065321: eotaxin-like [K16597]
  119050822: mitogen-activated protein kinase 15-like [K19603; EC 2.7.11.24]
  MAPK15 (119064655): mitogen-activated protein kinase 15 [K19603; EC 2.7.11.24]
  CCL17 (119046480): C-C motif chemokine 17 [K21083]
  TRAF3IP2 (119059418): adaptor protein CIKS [K21124]
  S100A8 (119059724): protein S100-A8 [K21127]
  S100A9 (119035105): protein S100-A9 [K21128]
  LCN2 (119055526): lipocalin 2 [K21129]

The pathway described above: IL-17 signaling pathway - Artibeus jamaicensis (Jamaican fruit-eating bat)
KEGG pathway ajm04657
Class: Organismal Systems > Immune system
